Peptidyl-diphthamide biosynthesis in Anas platyrhynchos

Class: Protein modification. Proteins placed by automatic annotation (unreviewed entries).

Member: diphthine--ammonia ligase (EC 6.3.1.14). Genes: Anapl_04431 (R0M309)
  diphthine-[translation elongation factor 2] + NH4(+) + ATP = diphthamide-[translation elongation factor 2] + AMP + diphosphate + H(+) [RHEA:19753]
Member: diphthine methyl ester synthase (EC 2.1.1.314). Genes: Anapl_06006 (R0L8I9)
  2-[(3S)-amino-3-carboxypropyl]-L-histidyl-[translation elongation factor 2] + 4 S-adenosyl-L-methionine = diphthine methyl ester-[translation elongation factor 2] + 4 S-adenosyl-L-homocysteine + 3 H(+) [RHEA:42652]
Other members. Genes: Anapl_14738 (R0M474)
